A KEGG organism pathway
Organism: Companilactobacillus allii (Prokaryotes > Bacteria > Bacilli > Companilactobacillus)
Genes are placed on KEGG's reference pathway by orthology. The organism may not use every step.
Only part of this genome's gene assignments is listed here.

[Reactions]
UDP-N-acetyl-3-(1-carboxyvinyl)-D-glucosamine => UDP-N-acetylmuramate. UDP-N-acetylmuramate + NAD+ <=> UDP-N-acetyl-3-(1-carboxyvinyl)-D-glucosamine + NADH + H+ (R03191, EC 1.3.1.98). Catalysed by UDP-N-acetylmuramate dehydrogenase: BTM29_07290.
UDP-N-acetylmuramoyl-L-alanine => UDP-N-acetylmuramoyl-L-alanyl-D-glutamate. ATP + UDP-N-acetylmuramoyl-L-alanine + D-Glutamate <=> ADP + Orthophosphate + UDP-N-acetylmuramoyl-L-alanyl-D-glutamate (R02783, EC 6.3.2.9). Catalysed by UDP-N-acetylmuramoylalanine--D-glutamate ligase: BTM29_11050.
Undecaprenyl-diphospho-N-acetylmuramoyl-(N-acetylglucosamine)-L-alanyl-gamma-D-glutamyl-L-lysyl-D-alanyl-D-alanine => Undecaprenyl-diphospho-N-acetylmuramoyl-(N-acetylglucosamine)-L-alanyl-D-isoglutaminyl-L-lysyl-D-alanyl-D-alanine. ATP + Undecaprenyl-diphospho-N-acetylmuramoyl-(N-acetylglucosamine)-L-alanyl-gamma-D-glutamyl-L-lysyl-D-alanyl-D-alanine + Ammonia <=> ADP + Orthophosphate + Undecaprenyl-diphospho-N-acetylmuramoyl-(N-acetylglucosamine)-L-alanyl-D-isoglutaminyl-L-lysyl-D-alanyl-D-alanine (R05030, EC 6.3.5.13). Catalysed by lipid II isoglutaminyl synthase (glutamine-hydrolysing): BTM29_11275.
UDP-N-acetyl-3-(1-carboxyvinyl)-D-glucosamine => UDP-N-acetylmuramate. UDP-N-acetylmuramate + NADP+ <=> UDP-N-acetyl-3-(1-carboxyvinyl)-D-glucosamine + NADPH + H+ (R03192, EC 1.3.1.98). Catalysed by UDP-N-acetylmuramate dehydrogenase: BTM29_07290.

[Other genes on the map]
BTM29_00070: carboxypeptidase [K03693]
BTM29_02590: D-alanyl-D-alanine carboxypeptidase [K07258; EC 3.4.16.4]

Name of this pathway: Peptidoglycan biosynthesis - Companilactobacillus allii
KEGG pathway lalw00550
Class: Metabolism > Glycan biosynthesis and metabolism
